Gut microbiome atlas model msp_0491: Tryptophan metabolism
Organism: unclassified Clostridiales 4 (metagenomic species pangenome msp_0491)
3 reactions.
The model file names no subsystems; reactions are grouped by the subsystem or pathway that their identifiers have in BiGG, VMH, KEGG or MetaCyc, so a group may be only a fragment of its pathway.

1. L-Tryptophan:oxygen 2-oxidoreductase(decarboxylating) (rxn00479), EC 1.13.12.3
   O2 + L-Tryptophan → H2O + CO2 + Indole-3-acetamide  (cytosol)

2. Indole-3-acetaldehyde:NAD+ oxidoreductase (rxn01937), EC 1.2.1.3
   H2O + NAD + Indoleacetaldehyde → NADH + 2 H+ + Indoleacetate  (cytosol)

3. 5-Hydroxyindoleacetaldehyde:NAD+ oxidoreductase (rxn03354), EC 1.2.1.3
   H2O + NAD + 5-Hydroxyindoleacetaldehyde → NADH + 2 H+ + 5-Hydroxyindoleacetate  (cytosol)